Pathway: alpha-Linolenic acid metabolism - Noviluteimonas caseinilytica
KEGG pathway lcas00592
Organism: Noviluteimonas caseinilytica (Prokaryotes > Bacteria > other Gammaproteobacteria > Noviluteimonas)
Derived from the reference map by orthology, which does not show that the pathway is active here.
Class: Metabolism > Lipid metabolism

Reactions:
3-Oxo-OPC8-CoA => OPC6-CoA. OPC6-CoA + Acetyl-CoA <=> CoA + 3-Oxo-OPC8-CoA (R07891, EC 2.3.1.16). Catalysed by acetyl-CoA acyltransferase: fadA (LYSCAS_28050).
3-Oxo-OPC6-CoA => OPC4-CoA. OPC4-CoA + Acetyl-CoA <=> CoA + 3-Oxo-OPC6-CoA (R07895, EC 2.3.1.16). Catalysed by acetyl-CoA acyltransferase: fadA.
3-Oxo-OPC4-CoA => (+)-7-Isojasmonic acid CoA. (+)-7-Isojasmonic acid CoA + Acetyl-CoA <=> CoA + 3-Oxo-OPC4-CoA (R07899, EC 2.3.1.16). Catalysed by acetyl-CoA acyltransferase: fadA.
